Protoporphyrin-IX biosynthesis in Apibacter mensalis

Class: Porphyrin-containing compound metabolism. Proteins placed by automatic annotation (unreviewed entries).

Sub-pathway: 5-aminolevulinate from L-glutamyl-tRNA(Glu)
Step 1 of 2: glutamyl-tRNA reductase (EC 1.2.1.70). Genes: hemA (Ga0061079_106104, A0A0X3AMD2)
  (S)-4-amino-5-oxopentanoate + tRNA(Glu) + NADP(+) = L-glutamyl-tRNA(Glu) + NADPH + H(+) [RHEA:12344]
Step 2 of 2: glutamate-1-semialdehyde 2,1-aminomutase (EC 5.4.3.8). Genes: hemL (Ga0061079_101270, A0A0X3AM31)
  (S)-4-amino-5-oxopentanoate = 5-aminolevulinate [RHEA:14265]

Sub-pathway: coproporphyrinogen-III from 5-aminolevulinate
Step 1 of 4: porphobilinogen synthase (EC 4.2.1.24). Genes: Ga0061079_10633 (A0A0X3AQW1)
  2 5-aminolevulinate = porphobilinogen + 2 H2O + H(+) [RHEA:24064]
Step 3 of 4: uroporphyrinogen-III synthase (EC 4.2.1.75). Genes: Ga0061079_101192 (A0A0X3AND6), Ga0061079_1158 (A0A0X3ARS1)
  hydroxymethylbilane = uroporphyrinogen III + H2O [RHEA:18965]
Step 4 of 4: uroporphyrinogen decarboxylase (EC 4.1.1.37). Genes: hemE (Ga0061079_101191, A0A0X3AMM0)
  uroporphyrinogen III + 4 H(+) = coproporphyrinogen III + 4 CO2 [RHEA:19865]

Sub-pathway: protoporphyrinogen-IX from coproporphyrinogen-III (AdoMet route)
Step 1 of 1: coproporphyrinogen dehydrogenase (EC 1.3.98.3). Genes: Ga0061079_11083 (A0A0X3ANS5)
  coproporphyrinogen III + 2 S-adenosyl-L-methionine = protoporphyrinogen IX + 2 5'-deoxyadenosine + 2 L-methionine + 2 CO2 [RHEA:15425]

Sub-pathway: protoporphyrin-IX from protoporphyrinogen-IX
Step 1 of 1. Genes: Ga0061079_10525 (A0A0X3ANZ3)
  protoporphyrinogen IX + 3 A = protoporphyrin IX + 3 AH2 [RHEA:62000]
Step 1 of 1: protoporphyrinogen IX dehydrogenase (quinone) (EC 1.3.5.3). Genes: hemG (Ga0061079_11511, A0A120N6R4)
  protoporphyrinogen IX + 3 a ubiquinone = protoporphyrin IX + 3 a ubiquinol [RHEA:63936]
  protoporphyrinogen IX + 3 a quinone = protoporphyrin IX + 3 a quinol [RHEA:65032]
  protoporphyrinogen IX + 3 a menaquinone = protoporphyrin IX + 3 a menaquinol [RHEA:27409]
